Chromatin organisation > DNA methylation > RNA-directed DNA methylation (RdDM) pathway > RNA polymerase-V auxiliary factor (KTF1/SPT5L)
Trifolium pratense, MapMan bin assignment (PLAZA 5.0)

Identifier: 12.5.1.5
Parent bin: Chromatin organisation > DNA methylation > RNA-directed DNA methylation (RdDM) pathway

Genes assigned to this bin (1):
- TPR.G26273
